# Solute transport > carrier-mediated transport > APC superfamily > AAAP family > solute transporter (AAAP)

Organism: Medicago truncatula
Source: MapMan bin assignment (PLAZA 5.0)

Genes assigned to this bin (31):
- Medtr1396s0010
- Medtr7g017630
- Medtr8g467190
- Medtr6g016270
- Medtr8g467070
- Medtr3g084960
- Medtr5g083770
- Medtr7g062410
- Medtr6g016295
- Medtr3g033730
- Medtr0658s0030
- Medtr8g065650
- Medtr2g104180
- Medtr7g010790
- Medtr3g465510
- Medtr6g016245
- Medtr1g094620
- Medtr8g467180
- Medtr6g024240
- Medtr6g016275
- Medtr7g062430
- Medtr7g010750
- Medtr8g065630
- Medtr3g465440
- Medtr8g465310
- Medtr3g072110
- Medtr1g050328
- Medtr4g037690
- Medtr7g089910
- Medtr5g083760
- Medtr7g089920

Identifier: 24.2.3.4.7
Parent bin: Solute transport > carrier-mediated transport > APC superfamily > AAAP family
